Pyridoxal phosphate biosynthesis in Mesoflavibacter profundi YC1039

Genome GCF_014764305.1 (Bacteroidota); 4 of 8 orthologous groups present.

- dxs, Deoxyxylulose-5-phosphate synthase (COG1154; EC 2.2.1.7): IFB02_RS07120 (WP_191072582.1, 592 aa)
  D-glyceraldehyde 3-phosphate + pyruvate + H(+) = 1-deoxy-D-xylulose 5-phosphate + CO2
- pdxA, 4-hydroxy-L-threonine phosphate dehydrogenase PdxA (COG1995; EC 1.1.1.262): IFB02_RS05830 (WP_106688118.1, 348 aa)
  4-(phosphooxy)-L-threonine + NAD(+) = 3-amino-2-oxopropyl phosphate + CO2 + NADH
- pdxJ, Pyridoxine 5'-phosphate synthase PdxJ (COG0854; EC 2.6.99.2): IFB02_RS07680 (WP_106687856.1, 237 aa)
  3-amino-2-oxopropyl phosphate + 1-deoxy-D-xylulose 5-phosphate = pyridoxine 5'-phosphate + phosphate + 2 H2O + H(+)
- pdxH, Pyridoxine/pyridoxamine 5'-phosphate oxidase (COG0259; EC 1.4.3.5): IFB02_RS11935 (WP_106688569.1, 215 aa)
  (1) pyridoxamine 5'-phosphate + O2 + H2O = pyridoxal 5'-phosphate + H2O2 + NH4(+). (2) pyridoxine 5'-phosphate + O2 = pyridoxal 5'-phosphate + H2O2
Not found in this genome: PdxB (COG1052), pdxK (COG2240), SNZ1 (COG0214), SNZ2 (COG0311)
